Protein homeostasis > proteolysis > metallopeptidase activities > M10-class metalloprotease (Matrixin)
Zea mays, MapMan bin assignment (PLAZA 5.0)

Identifier: 19.4.5.3
Parent bin: Protein homeostasis > proteolysis > metallopeptidase activities

Genes assigned to this bin (3):
- LOC103637649 (metalloendoproteinase 1-MMP)
- LOC100285384 (metalloendoproteinase 1)
- LOC100274259 (Metalloendoproteinase 5-MMP)
